MapMan bin: Protein biosynthesis > translation initiation
Species: Cucumis sativus L.
Database: MapMan bin assignment (PLAZA 5.0)
Identifier: 17.4
Parent bin: Protein biosynthesis
Child terms with annotated genes: Protein biosynthesis > translation initiation > Pre-Initiation Complex (PIC) module (36); Protein biosynthesis > translation initiation > mRNA loading (15); Protein biosynthesis > translation initiation > eIF2A-eIF5B initiator tRNA carrier complex (2)

Protein biosynthesis > translation initiation > Pre-Initiation Complex (PIC) module (36):
CsaV3_1G003550, CsaV3_1G003560, CsaV3_1G005090, CsaV3_1G014460, CsaV3_1G023010, CsaV3_1G037230, CsaV3_1G037240, CsaV3_1G037250, CsaV3_1G041410, CsaV3_1G041930, CsaV3_2G004470, CsaV3_2G010070, CsaV3_2G010490, CsaV3_2G015740, CsaV3_3G005110, CsaV3_3G019240, CsaV3_3G020490, CsaV3_3G041110, CsaV3_3G048680, CsaV3_4G003350, CsaV3_4G027730, CsaV3_5G001980, CsaV3_5G012490, CsaV3_5G024250, CsaV3_5G024790,
CsaV3_5G038560, CsaV3_6G001680, CsaV3_6G003940, CsaV3_6G052600, CsaV3_7G003030, CsaV3_7G003720, CsaV3_7G021200, CsaV3_7G021830, CsaV3_7G022370, CsaV3_7G024030, CsaV3_7G033970

Protein biosynthesis > translation initiation > mRNA loading (15):
CsaV3_1G029120, CsaV3_1G032830, CsaV3_2G010940, CsaV3_2G012490, CsaV3_2G024990, CsaV3_3G010520, CsaV3_3G018370, CsaV3_3G036430, CsaV3_3G043200, CsaV3_3G043700, CsaV3_4G036460, CsaV3_6G004880, CsaV3_7G000840, CsaV3_7G008460, CsaV3_7G034670

Protein biosynthesis > translation initiation > eIF2A-eIF5B initiator tRNA carrier complex (2):
CsaV3_7G025160, CsaV3_4G002810
